A KEGG organism pathway
Organism: Candidatus Planktophila lacus (Prokaryotes > Bacteria > Actinomycetota > Planktophila)
Projected from a reference pathway through KEGG orthologs, so not all of it need apply to this organism.

Genes:
A1s21148_03075: anthranilate synthase component I [K01657; EC 4.1.3.27]
A1s21148_02785: 3-deoxy-7-phosphoheptulonate synthase [K01626; EC 2.5.1.54]
A1s21148_05245: putative spermidine/putrescine transport system substrate-binding protein [K02055]
A1s21148_05235: putative spermidine/putrescine transport system permease protein [K02053]
A1s21148_05230: putative spermidine/putrescine transport system ATP-binding protein [K02052]
A1s21148_03145: branched-chain amino acid transport system substrate-binding protein [K01999]
A1s21148_05825: ABC-type branched-chain amino acid transport systems, periplasmic component [K01999]
A1s21148_03150: branched-chain amino acid transport system permease protein [K01997]
A1s21148_05835: branched-chain amino acid transport system permease protein [K01997]
A1s21148_03155: branched-chain amino acid transport system permease protein [K01998]
A1s21148_05830: branched-chain amino acid transport system permease protein [K01998]
A1s21148_03160: branched-chain amino acid transport system ATP-binding protein [K01995]
A1s21148_05845: branched-chain amino acid transport system ATP-binding protein [K01995]
A1s21148_03165: branched-chain amino acid transport system ATP-binding protein [K01996]
A1s21148_05840: branched-chain amino acid transport system ATP-binding protein [K01996]
A1s21148_04235: long-chain acyl-CoA synthetase [K01897; EC 6.2.1.3]
A1s21148_06875: CRP/FNR family transcriptional regulator, anaerobic regulatory protein [K10914]
A1s21148_05220: diaminohydroxyphosphoribosylaminopyrimidine deaminase / 5-amino-6-(5-phosphoribosylamino)uracil reductase [K11752; EC 3.5.4.26, 1.1.1.193]
A1s21148_06975: bacterial/archaeal transporter family-2 protein [K09936]
A1s21148_01800: peptide/nickel transport system substrate-binding protein [K02035]
A1s21148_01805: peptide/nickel transport system permease protein [K02033]
A1s21148_01795: peptide/nickel transport system permease protein [K02034]
A1s21148_01810: peptide/nickel transport system ATP-binding protein [K02031]
A1s21148_07410: YidC/Oxa1 family membrane protein insertase [K03217]
A1s21148_06170: preprotein translocase subunit SecE [K03073]
A1s21148_03240: preprotein translocase subunit SecG [K03075]
A1s21148_05995: preprotein translocase subunit SecY [K03076]
A1s21148_05360: preprotein translocase subunit SecA [K03070; EC 7.4.2.8]
A1s21148_04415: fused signal recognition particle receptor [K03110]
A1s21148_04395: signal recognition particle subunit SRP54 [K03106; EC 3.6.5.4]

This pathway is Quorum sensing - Candidatus Planktophila lacus.
KEGG pathway plan02024
Class: Cellular Processes > Cellular community - prokaryotes
